Organism: Bailinhaonella thermotolerans. Proteins placed by automatic annotation (unreviewed entries).

Other members. Genes: D5H75_21410 (A0A3A4AYE4)

Pathway: N-acetylneuraminate metabolism (amino-sugar metabolism) in Bailinhaonella thermotolerans.
